Zymoseptoria_brevis_gca_000966595.ASM96659v1-M-810.5470989025156 (icakin/zt-temperature-prothioconazole): One carbon pool by folate
Organism: Zymoseptoria brevis
11 reactions and 7 genes.
The model file names no subsystems; reactions are grouped by the subsystem or pathway that their identifiers have in BiGG, VMH, KEGG or MetaCyc, so a group may be only a fragment of its pathway.

- 10-formyltetrahydrofolate(2-) + H+ <=> water + (6R)-5,10-methenyltetrahydrofolate in the mitochondrion. 5.10-Methenyltetrahydrofolate 5-hydrolase (decyclizing) (3.5.4.9), encoded by KJX95773.
- (6R)-5,10-methenyltetrahydrofolate + NADPH(4-) => (6R)-5,10-methylenetetrahydrofolate(2-) + NADP(3-) in the mitochondrion. 5.10-methylenetetrahydrofolate:NADP+ oxidoreductase (1.5.1.5), encoded by KJX95773.
- water + (6R)-5,10-methenyltetrahydrofolate => (6S)-5-formyltetrahydrofolate + H+ in the mitochondrion. S-Aminomethyldihydrolipoylprotein:(6S)-tetrahydrofolate aminomethyltransferase (ammonia-forming) (2.1.2.10), encoded by KJX94138.
- (6S)-5-formyltetrahydrofolate + ATP(4-) => ADP(3-) + (6R)-5,10-methenyltetrahydrofolate + hydrogenphosphate in the mitochondrion. 5-Formyltetrahydrofolate cyclo-ligase (ADP-forming) (6.3.3.2), encoded by KJX92759.
- (6R)-5,10-methylenetetrahydrofolate(2-) + NAD(1-) <=> (6R)-5,10-methenyltetrahydrofolate + NADH(2-) in the cytosol. 5.10-methylenetetrahydrofolate:NAD+ oxidoreductase (1.5.1.15), encoded by KJX99172.
- 5-methyltetrahydrofolate(2-) + NAD(1-) <=> H+ + (6R)-5,10-methylenetetrahydrofolate(2-) + NADH(2-) in the cytosol. 5-methyltetrahydrofolate:NAD+ oxidoreductase (1.5.1.20), encoded by KJY01013 or KJX98058.
- H+ + (6R)-5,10-methylenetetrahydrofolate(2-) + NADPH(4-) => 5-methyltetrahydrofolate(2-) + NADP(3-) in the cytosol. 5-methyltetrahydrofolate:NADP+ oxidoreductase (1.5.1.20), encoded by KJY01013 or KJX98058.
- dihydrofolate(2-) + NAD(1-) <=> folate(2-) + H+ + NADH(2-) in the mitochondrion. dihydrofolate:NAD+ oxidoreductase (1.5.1.3), encoded by KJX96799.
- folate(2-) + H+ + NADPH(4-) => dihydrofolate(2-) + NADP(3-) in the mitochondrion. dihydrofolate:NADP+ oxidoreductase (1.5.1.3), encoded by KJX96799.
- dihydrofolate(2-) + H+ + NADPH(4-) => NADP(3-) + (6S)-5,6,7,8-tetrahydrofolate in the mitochondrion. 5.6.7.8-tetrahydrofolate:NADP+ oxidoreductase (1.5.1.3), encoded by KJX96799.
- folate(2-) + 2 H+ + 2 NADPH(4-) => 2 NADP(3-) + (6S)-5,6,7,8-tetrahydrofolate in the mitochondrion. 5.6.7.8-tetrahydrofolate:NADP+ oxidoreductase (1.5.1.3), encoded by KJX96799.